A KEGG organism pathway
Organism: Lacticaseibacillus casei 12A (Prokaryotes > Bacteria > Bacilli > Lacticaseibacillus)
Derived from the reference map by orthology, which does not show that the pathway is active here.

## Genes
* LCA12A_0219: transcription-repair coupling factor [K03723; EC 5.6.2.4]
* LCA12A_2244: excinuclease ABC subunit A [K03701]
* LCA12A_0304: excinuclease ABC subunit A related protein [K03701]
* LCA12A_2243: excinuclease ABC subunit B [K03702]
* LCA12A_1538: excinuclease ABC subunit C [K03703]
* LCA12A_2345: ATP-dependent DNA helicase [K03657; EC 5.6.2.4]
* LCA12A_2107: DNA helicase [K03657; EC 5.6.2.4]
* LCA12A_0042: DNA polymerase I [K02335; EC 2.7.7.7]
* LCA12A_2346: DNA ligase [K01972; EC 6.5.1.2]
* LCA12A_2520: DinG family ATP-dependent helicase [K10844; EC 5.6.2.3]

The pathway described above: Nucleotide excision repair - Lacticaseibacillus casei 12A
KEGG pathway lcx03420
Class: Genetic Information Processing > Replication and repair

Nucleotide excision repair (NER) is a mechanism to recognize and repair bulky DNA damage caused by compounds, environmental carcinogens, and exposure to UV-light. In humans hereditary defects in the NER pathway are linked to at least three diseases: xeroderma pigmentosum (XP), Cockayne syndrome (CS), and trichothiodystrophy (TTD). The repair of damaged DNA involves at least 30 polypeptides within two different sub-pathways of NER known as transcription-coupled repair (TCR-NER) and global genome repair (GGR-NER). TCR refers to the expedited repair of lesions located in the actively transcribed strand of genes by RNA polymerase II (RNAP II). In GGR-NER the first step of damage recognition involves XPC-hHR23B complex together with XPE complex (in prokaryotes, uvrAB complex). The following steps of GGR-NER and TCR-NER are similar.

## Related pathways
* RNA polymerase
